Organism: Daucus carota subsp. Sativus
Source: CarrotCyc enzyme list, placed on PMN pathways by enzyme name (computationally predicted pathway/genome database)

Steps:
1. 1-oleoyl-2-oleoyl-phosphatidylcholine + dioxygen + 2 ferrocytochrome b5 + 2 H+ => 1-linoleoyl-2-oleoyl-phosphatidylcholine + 2 H2O + 2 ferricytochrome b5 (EC 1.14.19.22)
   no enzyme is linked to this step in the database
2. 1-linoleoyl-2-oleoyl-phosphatidylcholine + dioxygen + 2 ferrocytochrome b5 + 2 H+ => 1-α-linolenoyl-2-oleoyl-phosphatidylcholine + 2 H2O + 2 ferricytochrome b5 (EC 1.14.19.25)
   no enzyme is linked to this step in the database
3. 1-α-linolenoyl-2-oleoyl-phosphatidylcholine + dioxygen + 2 ferrocytochrome b5 + 2 H+ => 1-α-linolenoyl-2-linoleoyl-phosphatidylcholine + 2 H2O + 2 ferricytochrome b5 (EC 1.14.19.22)
   no enzyme is linked to this step in the database
4. 1-oleoyl-2-oleoyl-phosphatidylcholine + dioxygen + 2 ferrocytochrome b5 + 2 H+ => 1-oleoyl-2-linoleoyl-phosphatidylcholine + 2 H2O + 2 ferricytochrome b5 (EC 1.14.19.22)
   no enzyme is linked to this step in the database
5. 1-oleoyl-2-linoleoyl-phosphatidylcholine + dioxygen + 2 ferrocytochrome b5 + 2 H+ => 1-linoleoyl-2-linoleoyl-phosphatidylcholine + 2 H2O + 2 ferricytochrome b5 (EC 1.14.19.22)
   no enzyme is linked to this step in the database
6. 1-linoleoyl-2-linoleoyl-phosphatidylcholine + dioxygen + 2 ferrocytochrome b5 + 2 H+ => 1-α-linolenoyl-2-linoleoyl-phosphatidylcholine + 2 H2O + 2 ferricytochrome b5 (EC 1.14.19.25)
   no enzyme is linked to this step in the database
7. 1-α-linolenoyl-2-linoleoyl-phosphatidylcholine + dioxygen + 2 ferrocytochrome b5 + 2 H+ => 1-α-linolenoyl-2-α-linolenoyl-phosphatidylcholine + 2 H2O + 2 ferricytochrome b5 (EC 1.14.19.25)
   no enzyme is linked to this step in the database
   follows step 3
8. 1-oleoyl-2-linoleoyl-phosphatidylcholine + dioxygen + 2 ferrocytochrome b5 + 2 H+ => 1-oleoyl-2-α-linolenoyl-phosphatidylcholine + 2 H2O + 2 ferricytochrome b5 (EC 1.14.19.25)
   no enzyme is linked to this step in the database
   follows step 4
9. 1-oleoyl-2-α-linolenoyl-phosphatidylcholine + dioxygen + 2 ferrocytochrome b5 + 2 H+ => 1-linoleoyl-2-α-linolenoyl-phosphatidylcholine + 2 H2O + 2 ferricytochrome b5 (EC 1.14.19.22)
   no enzyme is linked to this step in the database
10. 1-linoleoyl-2-oleoyl-phosphatidylcholine + dioxygen + 2 ferrocytochrome b5 + 2 H+ => 1-linoleoyl-2-linoleoyl-phosphatidylcholine + 2 H2O + 2 ferricytochrome b5 (EC 1.14.19.22)
   no enzyme is linked to this step in the database
   follows step 1
11. 1-linoleoyl-2-linoleoyl-phosphatidylcholine + dioxygen + 2 ferrocytochrome b5 + 2 H+ => 1-linoleoyl-2-α-linolenoyl-phosphatidylcholine + 2 H2O + 2 ferricytochrome b5 (EC 1.14.19.25)
   no enzyme is linked to this step in the database
   follows step 5
12. 1-linoleoyl-2-α-linolenoyl-phosphatidylcholine + dioxygen + 2 ferrocytochrome b5 + 2 H+ => 1-α-linolenoyl-2-α-linolenoyl-phosphatidylcholine + 2 H2O + 2 ferricytochrome b5 (EC 1.14.19.25)
   no enzyme is linked to this step in the database
   follows step 9
13. 1-oleoyl-2-palmitoyl-phosphatidylglycerol + dioxygen + 2 reduced ferredoxin [iron-sulfur] cluster + 2 H+ => 1-linoleoyl-2-palmitoyl-phosphatidylglycerol + 2 H2O + 2 oxidized ferredoxin [iron-sulfur] cluster (EC 1.14.19.23)
   enzyme: 1-18:1-2-16:0-phosphatidylglycerol desaturase, encoded by DCAR_008677
14. 1-linoleoyl-2-palmitoyl-phosphatidylglycerol + dioxygen + 2 reduced ferredoxin [iron-sulfur] cluster + 2 H+ => 1-α-linolenoyl-2-palmitoyl-phosphatidylglycerol + 2 H2O + 2 oxidized ferredoxin [iron-sulfur] cluster (EC 1.14.19.35)
   enzyme: 1-18:2-2-16:0-phosphatidylglycerol desaturase, encoded by DCAR_008677
15. 1-α-linolenoyl-2-palmitoyl-phosphatidylglycerol + dioxygen + 2 reduced ferredoxin [iron-sulfur] cluster + 2 H+ => 1-α-linolenoyl-2-(3E)-hexadecenoyl-phosphatidylglycerol + 2 H2O + 2 oxidized ferredoxin [iron-sulfur] cluster (EC 1.14.19.43)
   enzyme: 1-18:3-2-16:0-phosphatidylglycerol desaturase, encoded by DCAR_008677
16. 1-oleoyl-2-palmitoyl-phosphatidylglycerol + dioxygen + 2 reduced ferredoxin [iron-sulfur] cluster + 2 H+ => 1-oleoyl-2-(3E)-hexadecenoyl-phosphatidylglycerol + 2 H2O + 2 oxidized ferredoxin [iron-sulfur] cluster (EC 1.14.19.43)
   enzyme: 1-18:1-2-16:0-phosphatidylglycerol desaturase, encoded by DCAR_008677
17. 1-oleoyl-2-(3E)-hexadecenoyl-phosphatidylglycerol + dioxygen + 2 reduced ferredoxin [iron-sulfur] cluster + 2 H+ => 1-linoleoyl-2-(3E)-hexadecenoyl-phosphatidylglycerol + 2 H2O + 2 oxidized ferredoxin [iron-sulfur] cluster (EC 1.14.19.23)
   no enzyme is linked to this step in the database
18. 1-linoleoyl-2-palmitoyl-phosphatidylglycerol + dioxygen + 2 reduced ferredoxin [iron-sulfur] cluster + 2 H+ => 1-linoleoyl-2-(3E)-hexadecenoyl-phosphatidylglycerol + 2 H2O + 2 oxidized ferredoxin [iron-sulfur] cluster (EC 1.14.19.43)
   enzyme: 1-18:2-2-16:0-phosphatidylglycerol desaturase, encoded by DCAR_008677
   follows step 13
19. 1-linoleoyl-2-(3E)-hexadecenoyl-phosphatidylglycerol + dioxygen + 2 reduced ferredoxin [iron-sulfur] cluster + 2 H+ => 1-α-linolenoyl-2-(3E)-hexadecenoyl-phosphatidylglycerol + 2 H2O + 2 oxidized ferredoxin [iron-sulfur] cluster (EC 1.14.19.35)
   no enzyme is linked to this step in the database
   follows step 17
20. 1-palmitoyl-2-oleoyl-phosphatidylcholine + dioxygen + 2 ferrocytochrome b5 + 2 H+ => 1-palmitoyl-2-linoleoyl-phosphatidylcholine + 2 H2O + 2 ferricytochrome b5 (EC 1.14.19.22)
   no enzyme is linked to this step in the database
21. 1-palmitoyl-2-linoleoyl-phosphatidylcholine + dioxygen + 2 ferrocytochrome b5 + 2 H+ => 1-palmitoyl-2-α-linolenoyl-phosphatidylcholine + 2 H2O + 2 ferricytochrome b5 (EC 1.14.19.25)
   no enzyme is linked to this step in the database

Genes (1): DCAR_008677

Pathway name: phospholipid desaturation

Identifier: PWY-762
Synonyms: fatty acid desaturation; polyunsaturated phospholipid biosynthesis
Pathway class: Phospholipid Biosynthesis
Evidence in the reference record: experimental
References: PMID 10677432

Summary (from the reference record of this pathway):
Fatty acids constitute a major component of plant membranes in the form of glycerolipids, mainly phosphoglycerolipids and glycosylglycerolipids. The majority of them have C16 or C18 carbon chains and are attached to the sn-1 and sn-2 positions of the glycerol backbone. In Arabidopsis, the major fatty acids are C16:0, C16:1, C16:2, C16:3, C18:1, C18:2, and C18:3. Unsaturated fatty acids are significant to membrane functions such as photosynthesis and cold tolerance. C16:3 and C18:3 together make up more than 90% of the fatty acid content of monogalactosyldiacylglycerol (MGDG), a major glycosylglycerolipid of leaf chloroplast membranes. C18:1 is desaturated from C18:0 in the form of stearoyl-ACP (oleate biosynthesis I (plants)) and is subsequently incorporated into glycerolipids. The rest of the unsaturated fatty acids, C16:1, C16:2, C16:3, C18:2 and C18:3, on the other hand, are desaturated from C16:0 or C18:1 after C16:0 and C18:1 are incorporated into glycerolipids. These latter desaturation processes are catalyzed by membrane-bound fatty acid desaturases, and occur in chloroplasts and ER. Fatty acid desaturation is best studied in Arabidopsis using desaturase mutants. The desaturation of phosphatidylglycerol occurs in the chloroplast, and the desaturation of phosphatidylcholine occurs in the ER. Note that desaturation occurs on both sn-1 and sn-2 acyl chains, and that the order of the desaturation steps on one chain versus the other is not known. Here, all the possible steps are presented.
